Poly-(R)-3-hydroxybutanoate biosynthesis in Cenarchaeum symbiosum A

Class: Biopolymer metabolism. Proteins placed by automatic annotation (unreviewed entries).

Other members. Genes: CENSYa_1329 (A0RX85), CENSYa_1330 (A0RX86)
